Menaquinone biosynthesis in Halobacteriovorax marinus SJ

Class: Quinol/quinone metabolism. Proteins placed by automatic annotation (unreviewed entries).

Sub-pathway: menaquinol from 1,4-dihydroxy-2-naphthoate
Step 1 of 2: 1,4-dihydroxy-2-naphthoate polyprenyltransferase (EC 2.5.1.74). Genes: menA (BMS_1660, E1X1B0)
  an all-trans-polyprenyl diphosphate + 1,4-dihydroxy-2-naphthoate + H(+) = a 2-demethylmenaquinol + CO2 + diphosphate [RHEA:26478]
Step 2 of 2: demethylmenaquinone methyltransferase (EC 2.1.1.163). Genes: ubiE (BMS_1663, E1X1B3)
  a 2-demethylmenaquinol + S-adenosyl-L-methionine = a menaquinol + S-adenosyl-L-homocysteine + H(+) [RHEA:42640]

Not placed at a step:
Member: 2-succinyl-5-enolpyruvyl-6-hydroxy-3-cyclohexene-1-carboxylic-acid synthase (EC 2.2.1.9). Genes: menD (BMS_1661, E1X1B1)
  isochorismate + 2-oxoglutarate + H(+) = 5-enolpyruvoyl-6-hydroxy-2-succinyl-cyclohex-3-ene-1-carboxylate + CO2 [RHEA:25593]
Member: 1,4-dihydroxy-2-naphthoyl-CoA synthase (EC 4.1.3.36). Genes: menB (BMS_2318, E1X4E5)
  2-succinylbenzoyl-CoA + H(+) = 1,4-dihydroxy-2-naphthoyl-CoA + H2O [RHEA:26562]
